# Protein homeostasis > ubiquitin-proteasome system > membrane-associated protein degradation > ER-associated protein degradation (ERAD) > HRD1 E3 ubiquitin ligase complex > associated plant-specific component PAWH

Organism: Chlamydomonas reinhardtii
Source: MapMan bin assignment (PLAZA 5.0)

Genes assigned to this bin (3):
- CHLRE_02g115900v5 (uncharacterized protein)
- CHLRE_02g115800v5 (uncharacterized protein)
- CHLRE_02g115850v5 (uncharacterized protein)

Identifier: 19.2.4.2.1.6
Parent bin: Protein homeostasis > ubiquitin-proteasome system > membrane-associated protein degradation > ER-associated protein degradation (ERAD) > HRD1 E3 ubiquitin ligase complex
